A KEGG organism pathway
Organism: Humidisolicoccus flavus (Prokaryotes > Bacteria > Actinomycetota > Humidisolicoccus)
Derived from the reference map by orthology, which does not show that the pathway is active here.

Reaction sequence 1:
1) Oxaloacetate + Acetyl-CoA <=> Citrate. Citrate + CoA <=> Acetyl-CoA + H2O + Oxaloacetate (R00351, EC 2.3.3.1, 2.3.3.5). Catalysed by citrate synthase: U2H20_00365; 2-methylcitrate synthase: U2H20_05715.
2) Citrate <=> Isocitrate. Citrate <=> cis-Aconitate + H2O (R01325, EC 4.2.1.3). Catalysed by aconitate hydratase A / 2-methylisocitrate dehydratase: acnA (U2H20_02215). Then: Isocitrate <=> cis-Aconitate + H2O (R01900, EC 4.2.1.3). Catalysed by aconitate hydratase A / 2-methylisocitrate dehydratase: acnA. Alternatively: Citrate <=> Isocitrate (R01324, EC 4.2.1.3). Catalysed by aconitate hydratase A / 2-methylisocitrate dehydratase: acnA.
3) Isocitrate => 2-Oxoglutarate. Isocitrate + NADP+ <=> Oxalosuccinate + NADPH + H+ (R01899, EC 1.1.1.42). Catalysed by isocitrate dehydrogenase: U2H20_06635. Then: Oxalosuccinate <=> 2-Oxoglutarate + CO2 (R00268, EC 1.1.1.42). Catalysed by isocitrate dehydrogenase: U2H20_06635. Alternatively: Isocitrate + NADP+ <=> 2-Oxoglutarate + CO2 + NADPH + H+ (R00267, EC 1.1.1.42). Catalysed by isocitrate dehydrogenase: U2H20_06635.

Reaction sequence 2:
1) Pyruvate + Thiamin diphosphate => 2-(alpha-Hydroxyethyl)thiamine diphosphate. Pyruvate + Thiamin diphosphate <=> 2-(alpha-Hydroxyethyl)thiamine diphosphate + CO2 (R00014, EC 1.2.4.1). Catalysed by pyruvate dehydrogenase E1 component: aceE (U2H20_02010).
2) 2-(alpha-Hydroxyethyl)thiamine diphosphate + Enzyme N6-(lipoyl)lysine <=> [Dihydrolipoyllysine-residue acetyltransferase] S-acetyldihydrolipoyllysine + Thiamin diphosphate (R03270, EC 1.2.4.1). Catalysed by pyruvate dehydrogenase E1 component: aceE.
3) [Dihydrolipoyllysine-residue acetyltransferase] S-acetyldihydrolipoyllysine <=> Acetyl-CoA + Enzyme N6-(dihydrolipoyl)lysine. Acetyl-CoA + Enzyme N6-(dihydrolipoyl)lysine <=> CoA + [Dihydrolipoyllysine-residue acetyltransferase] S-acetyldihydrolipoyllysine (R02569, EC 2.3.1.12). Catalysed by pyruvate dehydrogenase E2 component (dihydrolipoyllysine-residue acetyltransferase): sucB (U2H20_02125), U2H20_06250.
- Alternative to steps 1-3: Pyruvate => Acetyl-CoA. Pyruvate + CoA + NAD+ <=> Acetyl-CoA + CO2 + NADH + H+ (R00209, EC 1.2.1.104). Catalysed by pyruvate dehydrogenase E1 component: aceE; dihydrolipoyl dehydrogenase: lpdA (U2H20_02130); pyruvate dehydrogenase E2 component (dihydrolipoyllysine-residue acetyltransferase): sucB, U2H20_06250.
4) Enzyme N6-(dihydrolipoyl)lysine <=> Enzyme N6-(lipoyl)lysine. Enzyme N6-(dihydrolipoyl)lysine + NAD+ <=> Enzyme N6-(lipoyl)lysine + NADH + H+ (R07618, EC 1.8.1.4). Catalysed by dihydrolipoyl dehydrogenase: lpdA.

Reaction sequence 3 (genes listed for only part of it):
1) Acetyl-CoA + Oxaloacetate <=> Citrate. Reaction R00351 (U2H20_00365, U2H20_05715), as in step 1 of reaction sequence 1.
2) Citrate <=> Isocitrate. Reaction R01325 (acnA), as in step 2 of reaction sequence 1. Then: Reaction R01900 (acnA), as in step 2 of reaction sequence 1. Alternatively: Reaction R01324 (acnA), as in step 2 of reaction sequence 1.
3) Isocitrate => 2-Oxoglutarate. Reaction R01899 (U2H20_06635), as in step 3 of reaction sequence 1. Then: Reaction R00268 (U2H20_06635), as in step 3 of reaction sequence 1. Alternatively: Reaction R00267 (U2H20_06635), as in step 3 of reaction sequence 1.
4) 2-Oxoglutarate + Enzyme N6-(lipoyl)lysine => [Dihydrolipoyllysine-residue succinyltransferase] S-succinyldihydrolipoyllysine. 2-Oxoglutarate + Thiamin diphosphate <=> 3-Carboxy-1-hydroxypropyl-ThPP + CO2 (R00621, EC 1.2.4.2). Catalysed by multifunctional 2-oxoglutarate metabolism enzyme: U2H20_00775. Then: 3-Carboxy-1-hydroxypropyl-ThPP + Enzyme N6-(lipoyl)lysine <=> [Dihydrolipoyllysine-residue succinyltransferase] S-succinyldihydrolipoyllysine + Thiamin diphosphate (R03316, EC 1.2.4.2). Catalysed by multifunctional 2-oxoglutarate metabolism enzyme: U2H20_00775. Alternatively: 2-Oxoglutarate + Enzyme N6-(lipoyl)lysine <=> [Dihydrolipoyllysine-residue succinyltransferase] S-succinyldihydrolipoyllysine + CO2 (R01700, EC 1.2.4.2). Catalysed by multifunctional 2-oxoglutarate metabolism enzyme: U2H20_00775.
5) [Dihydrolipoyllysine-residue succinyltransferase] S-succinyldihydrolipoyllysine <=> Succinyl-CoA + Enzyme N6-(dihydrolipoyl)lysine. Succinyl-CoA + Enzyme N6-(dihydrolipoyl)lysine <=> CoA + [Dihydrolipoyllysine-residue succinyltransferase] S-succinyldihydrolipoyllysine (R02570, EC 2.3.1.61). Catalysed by multifunctional 2-oxoglutarate metabolism enzyme: U2H20_00775.
6) Enzyme N6-(dihydrolipoyl)lysine <=> Enzyme N6-(lipoyl)lysine. Reaction R07618 (lpdA), as in step 4 of reaction sequence 2.
7) Succinyl-CoA <=> Succinate. ATP + Succinate + CoA <=> ADP + Orthophosphate + Succinyl-CoA (R00405, EC 6.2.1.5). Catalysed by succinyl-CoA synthetase alpha subunit: sucD (U2H20_06675); succinyl-CoA synthetase beta subunit: sucC (U2H20_06680).
8) Succinate <=> Fumarate. Quinone + Succinate <=> Hydroquinone + Fumarate (R02164, EC 1.3.5.1). Catalysed by succinate dehydrogenase flavoprotein subunit: sdhA (U2H20_10945); succinate dehydrogenase iron-sulfur subunit: U2H20_10940; succinate dehydrogenase cytochrome b subunit: sdhC (U2H20_10955); succinate dehydrogenase membrane anchor subunit: U2H20_10950.
9) Fumarate <=> (S)-Malate. (S)-Malate <=> Fumarate + H2O (R01082, EC 4.2.1.2). Catalysed by fumarate hydratase, class II: U2H20_05565.
10) (S)-Malate => Oxaloacetate. Reaction R00342 or R00361. No gene is listed for this step.

Further reactions:
- Oxaloacetate => Phosphoenolpyruvate. GTP + Oxaloacetate <=> GDP + Phosphoenolpyruvate + CO2 (R00431, EC 4.1.1.32). Catalysed by phosphoenolpyruvate carboxykinase (GTP): U2H20_05310.
- Oxaloacetate => Phosphoenolpyruvate. ITP + Oxaloacetate <=> IDP + Phosphoenolpyruvate + CO2 (R00726, EC 4.1.1.32). Catalysed by phosphoenolpyruvate carboxykinase (GTP): U2H20_05310.
- Pyruvate => Oxaloacetate. ATP + Pyruvate + HCO3- <=> ADP + Orthophosphate + Oxaloacetate (R00344, EC 6.4.1.1). Catalysed by pyruvate carboxylase: U2H20_03305.

Name of this pathway: Citrate cycle (TCA cycle) - Humidisolicoccus flavus
KEGG pathway hfa00020
Class: Metabolism > Carbohydrate metabolism

Modules complete in this genome:
- Citrate cycle, first carbon oxidation, oxaloacetate => 2-oxoglutarate (M00010)
- Gluconeogenesis, oxaloacetate => fructose-6P (M00003)
- Pyruvate oxidation, pyruvate => acetyl-CoA (M00307)
